SUMO4
Organism: Homo sapiens
Evidence: text mining, prediction, high-throughput screens or automatic expansion of pathway diagrams; not curated as such by hand
Identifier: Q6EEV6
Protein name: Small ubiquitin-related modifier 4

Text-mined or predicted regulation:
- NFKB1 complex induces transcription of SUMO4 [ExTRI; PMID 19222990]
- NFKB1+NFKB2 complex induces transcription of SUMO4 [ExTRI; PMID 19222990]
- NFKB1+REL complex induces transcription of SUMO4 [ExTRI; PMID 19222990]
- NFKB1+RELA complex induces transcription of SUMO4 [ExTRI; PMID 19222990]
- NFKB1+RELB complex induces transcription of SUMO4 [ExTRI; PMID 19222990]
- NFKB2 complex induces transcription of SUMO4 [ExTRI; PMID 19222990]
- NFKB2+REL complex induces transcription of SUMO4 [ExTRI; PMID 19222990]
- NFKB2+RELA complex induces transcription of SUMO4 [ExTRI; PMID 19222990]
- NFKB2+RELB complex induces transcription of SUMO4 [ExTRI; PMID 19222990]
- REL complex induces transcription of SUMO4 [ExTRI; PMID 19222990]
- RELA complex induces transcription of SUMO4 [ExTRI; PMID 19222990]
- RELA+RELB complex induces transcription of SUMO4 [ExTRI; PMID 19222990]
- RELB complex induces transcription of SUMO4 [ExTRI; PMID 19222990]
- REL+RELA complex induces transcription of SUMO4 [ExTRI; PMID 19222990]
- REL+RELB complex induces transcription of SUMO4 [ExTRI; PMID 19222990]
- Phosphorylation at Ser28 by MAP3K7 [PhosphoNetworks]